Organism: Physcomitrium patens
Source: MapMan bin assignment (PLAZA 5.0)

Genes assigned to this bin (2):
- LOC112285603 (metalloendoproteinase 1-MMP)
- Pp3c6_6760

MapMan bin: Protein homeostasis > proteolysis > metallopeptidase activities > M10-class metalloprotease (Matrixin)
Identifier: 19.4.5.3
Parent bin: Protein homeostasis > proteolysis > metallopeptidase activities
